One subsystem of EMBL GEMs Bartonella rochalimae ATCC BAA 1498, a genome-scale metabolic model of Bartonella rochalimae ATCC BAA 1498: 14 reactions and 13 genes.
The model file names no subsystems; reactions are grouped by the subsystem or pathway that their identifiers have in BiGG, VMH, KEGG or MetaCyc, so a group may be only a fragment of its pathway.

1. Acetyl-CoA C-acyltransferase (dodecanoyl-CoA) (r), EC 2.3.1.9
   Acetyl-CoA + Dodecanoyl-CoA (n-C12:0CoA) <=> 3-Oxotetradecanoyl-CoA + CoA  (cytosol)

2. Acetyl-CoA carboxylase, EC 6.4.1.2
   Acetyl-CoA + ATP + Bicarbonate => ADP + H+ + Malonyl-CoA + Phosphate  (cytosol)
   Genes: WP_035005911.1 and WP_035005912.1 and WP_035006380.1 and WP_035006447.1

3. Malonyl-CoA-ACP transacylase, EC 2.3.1.86
   Acyl carrier protein + Malonyl-CoA <=> CoA + Malonyl-[acyl-carrier protein]  (cytosol)
   Genes: WP_035007262.1

4. Fatty acid biosynthesis (n-C12:0)
   Acetoacetyl-ACP + 14 H+ + 4 Malonyl-[acyl-carrier protein] + 10 NADPH => 4 Acyl carrier protein + 4 CO2 + Dodecanoyl-ACP (n-C12:0ACP) + 5 H2O + 10 NADP+  (cytosol)
   Genes: (WP_035005553.1 and WP_035005554.1 and WP_035005555.1 and WP_035007264.1) or (WP_035005553.1 and WP_035005554.1 and WP_035005988.1 and WP_035007264.1) or (WP_035005553.1 and WP_035005555.1 and WP_035007264.1 and WP_035007266.1) or (WP_035005553.1 and WP_035005988.1 and WP_035007264.1 and WP_035007266.1)

5. Acetyl-CoA ACP transacylase, EC 2.3.1.86
   Acyl carrier protein + Acetyl-CoA <=> Acetyl-ACP + CoA  (cytosol)
   Genes: WP_035005554.1 or WP_035005929.1 or WP_035007266.1 or (WP_035005929.1 and WP_035007265.1)

6. Beta-ketoacyl-ACP synthase, EC 2.3.1.86
   Acetyl-ACP + H+ + Malonyl-[acyl-carrier protein] => Acyl carrier protein + Acetoacetyl-ACP + CO2  (cytosol)
   Genes: WP_035005554.1 or WP_035005929.1 or WP_035007266.1

7. Fatty acid biosynthesis (n-C14:0)
   Acetoacetyl-ACP + 17 H+ + 5 Malonyl-[acyl-carrier protein] + 12 NADPH => 5 Acyl carrier protein + 5 CO2 + 6 H2O + Myristoyl-ACP (n-C14:0ACP) + 12 NADP+  (cytosol)
   Genes: (WP_035005553.1 and WP_035005554.1 and WP_035005555.1 and WP_035007264.1) or (WP_035005553.1 and WP_035005554.1 and WP_035005988.1 and WP_035007264.1) or (WP_035005553.1 and WP_035005555.1 and WP_035007264.1 and WP_035007266.1) or (WP_035005553.1 and WP_035005988.1 and WP_035007264.1 and WP_035007266.1)

8. Fatty acid biosynthesis (n-C14:1)
   Acetoacetyl-ACP + 16 H+ + 5 Malonyl-[acyl-carrier protein] + 11 NADPH => 5 Acyl carrier protein + 5 CO2 + 6 H2O + 11 NADP+ + Cis-tetradec-7-enoyl-[acyl-carrier protein] (n-C14:1)  (cytosol)
   Genes: WP_035005553.1 and WP_035005554.1 and WP_035005555.1 and WP_035005988.1 and WP_035007264.1

9. Fatty acid biosynthesis (n-C16:0)
   Acetoacetyl-ACP + 20 H+ + 6 Malonyl-[acyl-carrier protein] + 14 NADPH => 6 Acyl carrier protein + 6 CO2 + 7 H2O + 14 NADP+ + Palmitoyl-ACP (n-C16:0ACP)  (cytosol)
   Genes: (WP_035005553.1 and WP_035005554.1 and WP_035005555.1 and WP_035007264.1) or (WP_035005553.1 and WP_035005554.1 and WP_035005988.1 and WP_035007264.1) or (WP_035005553.1 and WP_035005555.1 and WP_035007264.1 and WP_035007266.1) or (WP_035005553.1 and WP_035005988.1 and WP_035007264.1 and WP_035007266.1)

10. Fatty acid biosynthesis (n-C16:1)
   Acetoacetyl-ACP + 19 H+ + 6 Malonyl-[acyl-carrier protein] + 13 NADPH => 6 Acyl carrier protein + 6 CO2 + 7 H2O + Cis-hexadec-9-enoyl-[acyl-carrier protein] (n-C16:1) + 13 NADP+  (cytosol)
   Genes: WP_035005553.1 and WP_035005554.1 and WP_035005555.1 and WP_035005988.1 and WP_035007264.1

11. Fatty acid biosynthesis (n-C18:1)
   Acetoacetyl-ACP + 22 H+ + 7 Malonyl-[acyl-carrier protein] + 15 NADPH => 7 Acyl carrier protein + 7 CO2 + 8 H2O + 15 NADP+ + Cis-octadec-11-enoyl-[acyl-carrier protein] (n-C18:1)  (cytosol)
   Genes: WP_035005553.1 and WP_035005554.1 and WP_035005555.1 and WP_035005988.1 and WP_035007264.1 and WP_035007266.1

12. 3-hydroxy-myristoyl-ACP synthesis
   Dodecanoyl-ACP (n-C12:0ACP) + 2 H+ + Malonyl-[acyl-carrier protein] + NADPH => (R)-3-Hydroxytetradecanoyl-[acyl-carrier protein] + Acyl carrier protein + CO2 + NADP+  (cytosol)
   Genes: (WP_035005554.1 and WP_035007264.1) or (WP_035007264.1 and WP_035007266.1)

13. Beta-ketoacyl-ACP synthase (2), EC 2.3.1.180
   Acetyl-CoA + H+ + Malonyl-[acyl-carrier protein] => Acetoacetyl-ACP + CO2 + CoA  (cytosol)
   Genes: WP_035005929.1 or WP_035007266.1

14. Malonyl-ACP decarboxylase, EC 4.1.1.87
   H+ + Malonyl-[acyl-carrier protein] => Acetyl-ACP + CO2  (cytosol)
   Genes: WP_035005554.1 or WP_035005929.1 or WP_035007266.1

Subsystem: Membrane Lipid Metabolism